# Protein biosynthesis > ribosome biogenesis > small ribosomal subunit (SSU) > SSU proteome > component eS31

Organism: Marchantia polymorpha
Source: MapMan bin assignment (MapMan store resource 538)

Genes assigned to this bin (2):
- mapoly0003s0284
- mapoly0009s0154

Identifier: 17.1.3.1.32
Parent bin: Protein biosynthesis > ribosome biogenesis > small ribosomal subunit (SSU) > SSU proteome
